Phosphonate and phosphinate metabolism in Pseudomonas silesiensis
Subsystem of 1853130.6 (emmamglass/ProbioticsAndWomensHealth), a genome-scale metabolic model of Pseudomonas silesiensis. It holds 4 reactions and 9 genes.
The model file names no subsystems; reactions are grouped by the subsystem or pathway that their identifiers have in BiGG, VMH, KEGG or MetaCyc, so a group may be only a fragment of its pathway.
Identifiers like mmw:Mmwyl1_0488 are KEGG genes, often of other species, which seem to stand in for this genome's matching genes.

reaction | equation | compartment | EC | gene rule | PMID
acetyl-CoA:demethylphosphinothricin N-acetyltransferase | Demethylphosphinothricin + Acetyl-CoA <=> N-Adpt + CoA + H+ | cytosol | 2.3.1.-, 2.3.1.183 | mmw:Mmwyl1_0488 or vct:JV59_32675 or vex:VEA_003223 | -
(2-Aminoethyl)phosphonate:pyruvate aminotransferase | Ciliatine + Pyruvate <=> L-Alanine + Phosphonoacetaldehyde | cytosol | 2.6.1.37 | psil:PMA3_08190 or psil:PMA3_19075 | -
2-Phosphonoacetaldehyde phosphonohydrolase | Phosphonoacetaldehyde + H2O => Phosphate + H+ + Acetaldehyde | cytosol | 3.11.1.1 | psil:PMA3_19085 or ppis:B1L02_14925 or psil:PMA3_08185 | -
3-phosphonopyruvate carboxy-lyase | 3-Phosphonopyruvate + H+ => CO2 + Phosphonoacetaldehyde | cytosol | 4.1.1.82 | rop:ROP_30760 | -

Genes: mmw:Mmwyl1_0488, vct:JV59_32675, vex:VEA_003223, psil:PMA3_19085, ppis:B1L02_14925, psil:PMA3_08185, psil:PMA3_08190, psil:PMA3_19075, rop:ROP_30760